Organism: Cinara cedri. Proteins placed by automatic annotation (unreviewed entries).

Sub-pathway: 4-methyl-5-(2-phosphoethyl)-thiazole from 5-(2-hydroxyethyl)-4-methylthiazole
Step 1 of 1: hydroxyethylthiazole kinase (EC 2.7.1.50). Genes: CINCED_3A019494 (A0A5E4M7F5)
  5-(2-hydroxyethyl)-4-methylthiazole + ATP = 4-methyl-5-(2-phosphooxyethyl)-thiazole + ADP + H(+) [RHEA:24212]

Sub-pathway: thiamine phosphate from 4-amino-2-methyl-5-diphosphomethylpyrimidine and 4-methyl-5-(2-phosphoethyl)-thiazole
Step 1 of 1: thiamine phosphate synthase (EC 2.5.1.3). Genes: CINCED_3A011899 (A0A5E4M5J4)
  2-(2-carboxy-4-methylthiazol-5-yl)ethyl phosphate + 4-amino-2-methyl-5-(diphosphooxymethyl)pyrimidine + 2 H(+) = thiamine phosphate + CO2 + diphosphate [RHEA:47848]
  2-[(2R,5Z)-2-carboxy-4-methylthiazol-5(2H)-ylidene]ethyl phosphate + 4-amino-2-methyl-5-(diphosphooxymethyl)pyrimidine + 2 H(+) = thiamine phosphate + CO2 + diphosphate [RHEA:47844]
  4-methyl-5-(2-phosphooxyethyl)-thiazole + 4-amino-2-methyl-5-(diphosphooxymethyl)pyrimidine + H(+) = thiamine phosphate + diphosphate [RHEA:22328]

Pathway: thiamine diphosphate biosynthesis (cofactor biosynthesis) in Cinara cedri.
